Organism: Streptomyces prasinopilosus. Proteins placed by automatic annotation (unreviewed entries).

Sub-pathway: S-adenosyl-L-methionine from L-methionine
Step 1 of 1: methionine adenosyltransferase (EC 2.5.1.6). Genes: metK (SAMN05216505_10245, A0A1G6LAS7), metK (SAMN05216505_10271, A0A1G6LCT3), metK (SAMN05216505_11763, A0A1G7A6U5)
  L-methionine + ATP + H2O = S-adenosyl-L-methionine + phosphate + diphosphate [RHEA:21080]

Pathway: S-adenosyl-L-methionine biosynthesis (amino-acid biosynthesis) in Streptomyces prasinopilosus.
